MapMan bin: RNA processing > RNA modification > tRNA methylation > tRNA guanosine-methyltransferase (TRM3)
Species: Secale cereale
Database: MapMan bin assignment (PLAZA 5.0)
Identifier: 16.5.7.8
Parent bin: RNA processing > RNA modification > tRNA methylation

Genes assigned to this bin (1):
- GWHGASIY030524
